Cell cycle organisation > DNA replication > initiation > replicated DNA checkpoint protein (TopBP1)
Amborella trichopoda, MapMan bin assignment (PLAZA 5.0)

Identifier: 13.2.2.4
Parent bin: Cell cycle organisation > DNA replication > initiation

Genes assigned to this bin (1):
- ATR0706G147
